Tyrosine metabolism in Rhodococcus sp. Leaf225
Subsystem of Rhodococcus_sp__Leaf225_SEED_model (roschlec/phdproject), a genome-scale metabolic model of Rhodococcus sp. Leaf225. It holds 10 reactions and 22 genes.
The model file names no subsystems; reactions are grouped by the subsystem or pathway that their identifiers have in BiGG, VMH, KEGG or MetaCyc, so a group may be only a fragment of its pathway.

reaction | equation | compartment | EC | gene rule | PMID
rxn01203 | 2,4-Dihydroxyhept-2-enedioate -> Pyruvate + 4-Oxobutanoate | cytosol_0 | 4.1.2.- | fig|1736300.4.peg.4387 | -
Homogentisate:oxygen 1,2-oxidoreductase (decyclizing) | O2 + Homogentisate <-> H+ + 4-Maleylacetoacetate | cytosol_0 | 1.13.11.5 | fig|1736300.4.peg.837 | -
5-carboxymethyl-2-hydroxymuconic-semialdehyde:NAD+ oxidoreductase | H2O + NAD + 5-Carboxymethyl-2-hydroxymuconic semialdehyde -> NADH + 2 H+ + 5-Carboxymethyl-2-hydroxymuconate | cytosol_0 | 1.1.1.312, 1.2.1.45, 1.2.1.60 | fig|1736300.4.peg.807 | -
5 Carboxymethyl 2 hydroxymuconate delta2 delta4 2 oxo delta3 isomerase | 5-Carboxymethyl-2-hydroxymuconate <-> 5-Carboxy-2-oxohept-3-enedioate | cytosol_0 | 5.3.3.10 | fig|1736300.4.peg.749 or fig|1736300.4.peg.809 | -
5-Oxopent-3-ene-1,2,5-tricarboxylate carboxy-lyase | H+ + 5-Carboxy-2-oxohept-3-enedioate -> CO2 + 2-Hydroxyhepta-2,4-dienedioate | cytosol_0 | 4.1.1.68 | fig|1736300.4.peg.3478 | -
rxn02885 | 2-Hydroxyhepta-2,4-dienedioate -> 2-Oxohept-3-enedioate | cytosol_0 | 5.3.2.M1, 5.3.3.- | fig|1736300.4.peg.786 or fig|1736300.4.peg.3478 | -
L tyrosine carboxy lyase tyramine forming | H+ + L-Tyrosine -> CO2 + Tyramine | cytosol_0 | 4.1.1.25, 4.1.1.28 | fig|1736300.4.peg.2250 | -
rxn02883 | 2,4-Dihydroxyhept-2-enedioate -> H2O + 2-Oxohept-3-enedioate | cytosol_0 | 4.2.1.- | fig|1736300.4.peg.805 | -
3 4 Dihydroxy L phenylalanine carboxy lyase | H+ + L-Dopa <-> CO2 + Dopamine | cytosol_0 | 4.1.1.25, 4.1.1.28 | fig|1736300.4.peg.2250 | -
3,4-Dihydroxyphenylethyleneglycol:NAD+ oxidoreductase | NAD + 3,4-Dihydroxyphenylethyleneglycol <-> NADH + H+ + 3,4-Dihydroxymandelaldehyde | cytosol_0 | 1.1.1.1 | fig|1736300.4.peg.69 or fig|1736300.4.peg.81 or fig|1736300.4.peg.1176 or fig|1736300.4.peg.19 or fig|1736300.4.peg.3555 or fig|1736300.4.peg.776 or fig|1736300.4.peg.719 or fig|1736300.4.peg.4055 or fig|1736300.4.peg.3289 or fig|1736300.4.peg.2467 or fig|1736300.4.peg.1306 or fig|1736300.4.peg.4416 or fig|1736300.4.peg.1485 | -

Genes: fig|1736300.4.peg.786, fig|1736300.4.peg.3478, fig|1736300.4.peg.4387, fig|1736300.4.peg.837, fig|1736300.4.peg.749, fig|1736300.4.peg.809, fig|1736300.4.peg.807, fig|1736300.4.peg.2250, fig|1736300.4.peg.805, fig|1736300.4.peg.69, fig|1736300.4.peg.81, fig|1736300.4.peg.1176, fig|1736300.4.peg.19, fig|1736300.4.peg.3555, fig|1736300.4.peg.776, fig|1736300.4.peg.719, fig|1736300.4.peg.4055, fig|1736300.4.peg.3289, fig|1736300.4.peg.2467, fig|1736300.4.peg.1306, fig|1736300.4.peg.4416, fig|1736300.4.peg.1485